Fanconi anemia pathway - Apteryx rowi (Okarito brown kiwi)
KEGG pathway arow03460
Organism: Apteryx rowi (Okarito brown kiwi) (Eukaryotes > Animals > Birds > Palaeognathae)
Genes are placed on KEGG's reference pathway by orthology. The organism may not use every step.
Class: Genetic Information Processing > Replication and repair

[Interactions and regulation (reference wiring, genes placed by orthology)]
- The complex of ATRIP + ATR phosphorylates FANCM, FANCA, FANCG and FANCI.
- FANCM binds FAAP24 and CENPX/112970035 [APITD1].
- FAAP24 binds TELO2.
- TELO2 activates ATR.
- ATR phosphorylates BRCA1.
- The complex of USP1 + WDR48 inhibits FANCL.
- The complex of FANCM + FANCG + FANCL + FAAP100 + FANCA + FANCB + UBE2T + CENPX/112970035 [APITD1] + FANCC + FAAP24 + HES4/HES1 + FANCE + FANCF ubiquitinates FANCI and FANCD2.
- FANCD2 activates BRCA2 and FAN1.
- BRCA2 activates RAD51.
- FAN1 activates the complex of MLH1 + PMS2.
- The complex of BLM + RMI1 + RMI2 + TOP3B/TOP3A binds FANCM and RPA1/RPA2/RPA3.
- BRIP1 binds the complex of PALB2 + BRCA2.
- BRIP1 activates the complex of MLH1 + PMS2.
- The complex of PALB2 + BRCA2 activates RAD51C.

[Genes]
- ATRIP (112963790): ATR-interacting protein [K10905]
- ATR (112976112): serine/threonine-protein kinase ATR [K06640; EC 2.7.11.1]
- FANCM (112961205): Fanconi anemia group M protein [K10896]
- FAAP24 (112962901): Fanconi anemia core complex-associated protein 24 isoform X1 [K10898]
- 112970035: centromere protein S [K11511]
- CENPX (112974772): centromere protein X isoform X1 [K15360]
- TELO2 (112968901): telomere length regulation protein TEL2 homolog isoform X1 [K11137]
- HES4 (112970085): transcription factor HES-4 [K06054]
- HES1 (112962138): transcription factor HES-1 [K06054]
- FAAP100 (112966914): Fanconi anemia core complex-associated protein 100 isoform X1 [K10993]
- FANCA (112975132): Fanconi anemia group A protein [K10888]
- FANCB (112976563): Fanconi anemia group B protein [K10889]
- FANCC (112976813): Fanconi anemia group C protein [K10890]
- FANCE (112961462): LOW QUALITY PROTEIN: Fanconi anemia group E protein [K10892]
- FANCF (112967842): Fanconi anemia group F protein [K10893]
- FANCG (112967747): Fanconi anemia group G protein [K10894]
- FANCL (112965309): E3 ubiquitin-protein ligase FANCL isoform X1 [K10606; EC 2.3.2.27]
- WDR48 (112978258): WD repeat-containing protein 48 isoform X1 [K15361]
- USP1 (112970281): ubiquitin carboxyl-terminal hydrolase 1 [K11832; EC 3.4.19.12]
- UBE2T (112965102): ubiquitin-conjugating enzyme E2 T [K13960; EC 2.3.2.23]
- FANCI (112963491): Fanconi anemia group I protein isoform X1 [K10895]
- FANCD2 (112975188): Fanconi anemia group D2 protein [K10891]
- BRCA2 (112976488): breast cancer type 2 susceptibility protein [K08775]
- PALB2 (112975543): partner and localizer of BRCA2 isoform X1 [K10897]
- RAD51C (112968797): DNA repair protein RAD51 homolog 3 isoform X1 [K10870]
- RAD51 (112969658): DNA repair protein RAD51 homolog 1 [K04482]
- BRCA1 (112968743): breast cancer type 1 susceptibility protein isoform X1 [K10605; EC 2.3.2.27]
- BRIP1 (112968789): Fanconi anemia group J protein isoform X1 [K15362; EC 5.6.2.3]
- FAN1 (112962849): fanconi-associated nuclease 1 isoform X1 [K15363; EC 3.1.21.-, 3.1.4.1]
- MLH1 (112967140): DNA mismatch repair protein Mlh1 isoform X1 [K08734]
- PMS2 (112974206): mismatch repair endonuclease PMS2 isoform X1 [K10858]
- REV1 (112966440): DNA repair protein REV1 isoform X1 [K03515; EC 2.7.7.-]
- REV3L (112965966): DNA polymerase zeta catalytic subunit isoform X1 [K02350; EC 2.7.7.7]
- POLH (112973380): DNA polymerase eta [K03509; EC 2.7.7.7]
- POLI (112971455): DNA polymerase iota isoform X1 [K03510; EC 2.7.7.7]
- POLK (112961808): DNA polymerase kappa isoform X1 [K03511; EC 2.7.7.7]
- POLN (112965519): DNA polymerase nu [K16618; EC 2.7.7.7]
- RMI1 (112976800): recQ-mediated genome instability protein 1 [K10990]
- RMI2 (112964152): recQ-mediated genome instability protein 2 [K15365]
- TOP3B (112978415): DNA topoisomerase 3-beta-1 isoform X1 [K03165; EC 5.6.2.1]
- TOP3A (112974297): DNA topoisomerase 3-alpha [K03165; EC 5.6.2.1]
- BLM (112963577): Bloom syndrome protein isoform X1 [K10901; EC 5.6.2.4]
- RPA1 (112960719): replication protein A 70 kDa DNA-binding subunit isoform X1 [K07466]
- RPA2 (112971199): replication protein A 32 kDa subunit [K10739]
- RPA3 (112977554): replication protein A 14 kDa subunit [K10740]
- EME1 (112977719): crossover junction endonuclease EME1 [K10882; EC 3.1.22.-]
- EME2 (112965126): LOW QUALITY PROTEIN: probable crossover junction endonuclease EME2 [K10883]
- ERCC4 (112964137): DNA repair endonuclease XPF isoform X1 [K10848; EC 3.1.-.-]
- ERCC1 (112965917): DNA excision repair protein ERCC-1 isoform X1 [K10849]
- SLX4 (112965817): structure-specific endonuclease subunit SLX4 [K10484]
